D-alanine biosynthesis in Lederbergia lenta

Class: Amino-acid biosynthesis. Proteins placed by automatic annotation (unreviewed entries).

Sub-pathway: D-alanine from L-alanine
Step 1 of 1: alanine racemase (EC 5.1.1.1). Genes: alr (NCTC4824_00740, A0A2X4W6L0)
  L-alanine = D-alanine [RHEA:20249]
